Organism: Candidatus Sulfurimonas baltica. Proteins placed by automatic annotation (unreviewed entries).

Sub-pathway: deamido-NAD(+) from nicotinate D-ribonucleotide
Step 1 of 1: nicotinate-nucleotide adenylyltransferase (EC 2.7.7.18). Genes: nadD (HUE88_01710, A0A7S7RND9)
  nicotinate beta-D-ribonucleotide + ATP + H(+) = deamido-NAD(+) + diphosphate [RHEA:22860]

Sub-pathway: NAD(+) from deamido-NAD(+) (ammonia route)
Step 1 of 1: NAD(+) synthase (EC 6.3.1.5). Genes: nadE (HUE88_08065, A0A7S7LTL8)
  deamido-NAD(+) + NH4(+) + ATP = AMP + diphosphate + NAD(+) + H(+) [RHEA:21188]

Sub-pathway: iminoaspartate from L-aspartate (oxidase route)
Step 1 of 1: L-aspartate oxidase (EC 1.4.3.16). Genes: nadB (HUE88_10950, A0A7S7LUB9)
  L-aspartate + O2 = iminosuccinate + H2O2 [RHEA:25876]

Not placed at a step:
Other members. Genes: nadA (HUE88_09085, A0A7S7LTJ0), HUE88_09080 (A0A7S7LXW9)

Pathway: NAD(+) biosynthesis (cofactor biosynthesis) in Candidatus Sulfurimonas baltica.
